Chloroalkane and chloroalkene degradation - Anaeromicropila herbilytica
KEGG pathway ahb00625
Organism: Anaeromicropila herbilytica (Prokaryotes > Bacteria > Clostridia > Anaeromicropila)
The steps and any description are KEGG's general ones. This genome's genes are matched to them by orthology.
Class: Metabolism > Xenobiotics biodegradation and metabolism

[Reactions]
* Chloroacetic acid => Glycolate. Chloroacetic acid + H2O <=> Glycolate + Hydrochloric acid (R05287, EC 3.8.1.2). Catalysed by 2-haloacid dehalogenase: bsdtb5_07620.
* trans-3-Chloro-2-propene-1-ol => trans-3-Chloroallyl aldehyde. trans-3-Chloro-2-propene-1-ol + NAD+ <=> trans-3-Chloroallyl aldehyde + NADH + H+ (R05233, EC 1.1.1.1). Catalysed by S-(hydroxymethyl)glutathione dehydrogenase / alcohol dehydrogenase: bsdtb5_04060; acetaldehyde dehydrogenase / alcohol dehydrogenase: adhE1 (bsdtb5_43090); alcohol dehydrogenase: yiaY (bsdtb5_16030).
* cis-3-Chloro-2-propene-1-ol => cis-3-Chloroallyl aldehyde. cis-3-Chloro-2-propene-1-ol + NAD+ <=> cis-3-Chloroallyl aldehyde + NADH + H+ (R05234, EC 1.1.1.1). Catalysed by S-(hydroxymethyl)glutathione dehydrogenase / alcohol dehydrogenase: bsdtb5_04060; acetaldehyde dehydrogenase / alcohol dehydrogenase: adhE1; alcohol dehydrogenase: yiaY.
* Acetylene => Ethylene. Acetylene + Reduced ferredoxin + 2 H+ + ATP + H2O <=> Ethylene + Oxidized ferredoxin + ADP + Orthophosphate (R05496, EC 1.18.6.1). Catalysed by nitrogenase molybdenum-iron protein alpha chain: nifD (bsdtb5_41610); nitrogenase iron protein NifH: nifH (bsdtb5_41640); nitrogenase molybdenum-iron protein beta chain: nifK (bsdtb5_41600).
